Methylglyoxal degradation in Dendrobium catenatum

Class: Secondary metabolite metabolism. Proteins placed by automatic annotation (unreviewed entries).

Sub-pathway: (R)-lactate from methylglyoxal
Step 1 of 2: lactoylglutathione lyase (EC 4.4.1.5). Genes: MA16_Dca023149 (A0A2I0V6Y1)
  (R)-S-lactoylglutathione = methylglyoxal + glutathione [RHEA:19069]
